Isoprenoid biosynthesis in Hippea maritima DSM 10411

Genome GCF_000194135.1 (Campylobacterota); 8 of 18 orthologous groups present.

- GpsA, Glycerol-3-phosphate dehydrogenase (COG0240; EC 1.1.1.94): HIPMA_RS04470 (WP_013681878.1, 336 aa)
  (1) sn-glycerol 3-phosphate + NAD(+) = dihydroxyacetone phosphate + NADH + H(+). (2) sn-glycerol 3-phosphate + NADP(+) = dihydroxyacetone phosphate + NADPH + H(+)
- Dxr, 1-deoxy-D-xylulose 5-phosphate reductoisomerase (COG0743; EC 1.1.1.267): HIPMA_RS07800 (WP_013682491.1, 384 aa)
  2-C-methyl-D-erythritol 4-phosphate + NADP(+) = 1-deoxy-D-xylulose 5-phosphate + NADPH + H(+)
- IspA, Geranylgeranyl pyrophosphate synthase (COG0142; EC 2.5.1.10): HIPMA_RS00030 (WP_013681035.1, 316 aa), HIPMA_RS00875 (WP_083809729.1, 300 aa)
  isopentenyl diphosphate + (2E)-geranyl diphosphate = (2E,6E)-farnesyl diphosphate + diphosphate
- IspD, 2-C-methyl-D-erythritol 4-phosphate cytidylyltransferase (COG1211; EC 2.7.7.60): HIPMA_RS03955 (WP_013681780.1, 211 aa)
  2-C-methyl-D-erythritol 4-phosphate + CTP + H(+) = 4-CDP-2-C-methyl-D-erythritol + diphosphate
- IspE, 4-diphosphocytidyl-2-C-methyl-D-erythritol 2-phosphate synthase (COG1947; EC 2.7.1.148): HIPMA_RS05760 (WP_013682118.1, 284 aa)
  4-CDP-2-C-methyl-D-erythritol + ATP = 4-CDP-2-C-methyl-D-erythritol 2-phosphate + ADP + H(+)
- IspF, 2-C-methyl-D-erythritol 2,4-cyclodiphosphate synthase (COG0245; EC 4.6.1.12): HIPMA_RS03960 (WP_013681781.1, 164 aa)
  4-CDP-2-C-methyl-D-erythritol 2-phosphate = 2-C-methyl-D-erythritol 2,4-cyclic diphosphate + CMP
- IspG, 4-hydroxy-3-methylbut-2-enyl diphosphate synthase IspG/GcpE (COG0821; EC 1.17.7.1;EC 1.17.7.3): HIPMA_RS07790 (WP_013682489.1, 357 aa)
  (2E)-4-hydroxy-3-methylbut-2-enyl diphosphate + 2 oxidized [2Fe-2S]-[ferredoxin] + H2O = 2-C-methyl-D-erythritol 2,4-cyclic diphosphate + 2 reduced [2Fe-2S]-[ferredoxin] + H(+); (2E)-4-hydroxy-3-methylbut-2-enyl diphosphate + oxidized [flavodoxin] + H2O + 2 H(+) = 2-C-methyl-D-erythritol 2,4-cyclic diphosphate + reduced [flavodoxin]
- IspH, 4-Hydroxy-3-methylbut-2-enyl diphosphate reductase IspH (COG0761; EC 1.17.7.4): HIPMA_RS05365 (WP_013682047.1, 277 aa)
  (1) isopentenyl diphosphate + 2 oxidized [2Fe-2S]-[ferredoxin] + H2O = (2E)-4-hydroxy-3-methylbut-2-enyl diphosphate + 2 reduced [2Fe-2S]-[ferredoxin] + 2 H(+). (2) dimethylallyl diphosphate + 2 oxidized [2Fe-2S]-[ferredoxin] + H2O = (2E)-4-hydroxy-3-methylbut-2-enyl diphosphate + 2 reduced [2Fe-2S]-[ferredoxin] + 2 H(+)
Not found in this genome: GlpA (COG0578), DAK1 (COG2376), GldA (COG0371), PksG (COG3425), HMG1 (COG1257), ERG12 (COG1577), ERG8 (COG3890), MVD1 (COG3407), Idi (COG1443), LldD (COG1304)
